Glycine biosynthesis in Aquipseudomonas alcaligenes NBRC 14159

Class: Amino-acid biosynthesis. Proteins placed by automatic annotation (unreviewed entries).

Sub-pathway: glycine from L-serine
Step 1 of 1: glycine hydroxymethyltransferase (EC 2.1.2.1). Genes: glyA (PA6_017_01340, U2ZNF2)
  (6R)-5,10-methylene-5,6,7,8-tetrahydrofolate + glycine + H2O = (6S)-5,6,7,8-tetrahydrofolate + L-serine [RHEA:15481]
